Phytohormone action > auxin > transport > polar auxin transport
Brassica rapa, MapMan bin assignment (PLAZA 5.0)

Identifier: 11.2.4.1
Parent bin: Phytohormone action > auxin > transport
Child terms with annotated genes: Phytohormone action > auxin > transport > polar auxin transport > auxin transporter (PIN) (15); Phytohormone action > auxin > transport > polar auxin transport > regulatory kinase (PINOID) (2); Phytohormone action > auxin > transport > polar auxin transport > regulatory protein (BIG) (1)

Phytohormone action > auxin > transport > polar auxin transport > auxin transporter (PIN) (15):
BraA10t44328Z, BraA03t10607Z, BraA03t10111Z, BraA07t31790Z, BraA02t05943Z, BraA07t31495Z, BraA08t34768Z, BraA10t44438Z, BraA02t05259Z, BraA02t06924Z, BraA02t08204Z, BraA07t31294Z, BraA07t29163Z, BraA10t43533Z, BraA07t30724Z

Phytohormone action > auxin > transport > polar auxin transport > regulatory kinase (PINOID) (2):
- BraA04t18156Z
- BraA05t20045Z

Phytohormone action > auxin > transport > polar auxin transport > regulatory protein (BIG) (1):
- BraA05t23147Z
